Organism: Halococcus morrhuae DSM 1307. Proteins placed by automatic annotation (unreviewed entries).

Sub-pathway: 4-methyl-5-(2-phosphoethyl)-thiazole from 5-(2-hydroxyethyl)-4-methylthiazole
Step 1 of 1: hydroxyethylthiazole kinase (EC 2.7.1.50). Genes: thiM (C448_06478, M0MPL6)
  5-(2-hydroxyethyl)-4-methylthiazole + ATP = 4-methyl-5-(2-phosphooxyethyl)-thiazole + ADP + H(+) [RHEA:24212]

Sub-pathway: thiamine phosphate from 4-amino-2-methyl-5-diphosphomethylpyrimidine and 4-methyl-5-(2-phosphoethyl)-thiazole
Step 1 of 1: thiamine phosphate synthase (EC 2.5.1.3). Genes: thiE (C448_06473, M0MNT6)
  2-[(2R,5Z)-2-carboxy-4-methylthiazol-5(2H)-ylidene]ethyl phosphate + 4-amino-2-methyl-5-(diphosphooxymethyl)pyrimidine + 2 H(+) = thiamine phosphate + CO2 + diphosphate [RHEA:47844]
  4-methyl-5-(2-phosphooxyethyl)-thiazole + 4-amino-2-methyl-5-(diphosphooxymethyl)pyrimidine + H(+) = thiamine phosphate + diphosphate [RHEA:22328]
  2-(2-carboxy-4-methylthiazol-5-yl)ethyl phosphate + 4-amino-2-methyl-5-(diphosphooxymethyl)pyrimidine + 2 H(+) = thiamine phosphate + CO2 + diphosphate [RHEA:47848]

Sub-pathway: thiamine diphosphate from thiamine phosphate
Step 1 of 1: thiamine-phosphate kinase (EC 2.7.4.16). Genes: thiL (C448_02638, M0MSL8)
  thiamine phosphate + ATP = thiamine diphosphate + ADP [RHEA:15913]

Not placed at a step:
Member: phosphomethylpyrimidine synthase (EC 4.1.99.17). Genes: thiC (C448_05331, M0MPB3)
  5-amino-1-(5-phospho-beta-D-ribosyl)imidazole + S-adenosyl-L-methionine = 4-amino-2-methyl-5-(phosphooxymethyl)pyrimidine + CO + 5'-deoxyadenosine + formate + L-methionine + 3 H(+) [RHEA:24840]
Member: sulfide-dependent adenosine diphosphate thiazole synthase (EC 2.4.2.59). Genes: thi4 (C448_06483, M0ML65)
  hydrogen sulfide + glycine + NAD(+) = ADP-5-ethyl-4-methylthiazole-2-carboxylate + nicotinamide + 3 H2O + H(+) [RHEA:55704]

Pathway: thiamine diphosphate biosynthesis (cofactor biosynthesis) in Halococcus morrhuae DSM 1307.
